Tricarboxylic acid cycle in Vibrio sagamiensis NBRC 104589

Class: Carbohydrate metabolism. Proteins placed by automatic annotation (unreviewed entries).

Sub-pathway: isocitrate from oxaloacetate
Step 1 of 2: citrate synthase (unknown stereospecificity) (EC 2.3.3.16); citrate (Si)-synthase (EC 2.3.3.1). Genes: VSA01S_08500 (A0A511QBU0)
  oxaloacetate + acetyl-CoA + H2O = citrate + CoA + H(+) [RHEA:16845]
Step 1 of 2: citrate synthase (unknown stereospecificity) (EC 2.3.3.16); citrate (Si)-synthase (EC 2.3.3.1); 2-methylcitrate synthase (EC 2.3.3.5). Genes: VSA01S_15850 (A0A511QDT9)
  oxaloacetate + acetyl-CoA + H2O = citrate + CoA + H(+) [RHEA:16845]
  propanoyl-CoA + oxaloacetate + H2O = (2S,3S)-2-methylcitrate + CoA + H(+) [RHEA:23780]
Step 2 of 2: aconitate hydratase (EC 4.2.1.3); 2-methylisocitrate dehydratase (EC 4.2.1.99). Genes: acnB (VSA01S_00460, A0A511Q9K2)
  citrate = D-threo-isocitrate [RHEA:10336]
  (2S,3R)-3-hydroxybutane-1,2,3-tricarboxylate = 2-methyl-cis-aconitate + H2O [RHEA:17941]

Sub-pathway: succinate from succinyl-CoA (ligase route)
Step 1 of 1: succinate--CoA ligase (ADP-forming) (EC 6.2.1.5); succinate--CoA ligase (GDP-forming) (EC 6.2.1.4). Genes: sucC (VSA01S_08570, A0A511QBS2), sucD (VSA01S_08580, A0A511QC10)
  succinate + ATP + CoA = succinyl-CoA + ADP + phosphate [RHEA:17661]
  GTP + succinate + CoA = succinyl-CoA + GDP + phosphate [RHEA:22120]

Sub-pathway: fumarate from succinate (eukaryal route)
Step 1 of 1: succinate dehydrogenase (EC 1.3.5.1). Genes: VSA01S_08530 (A0A511QBR4)
  a quinone + succinate = fumarate + a quinol [RHEA:40523]

Not placed at a step:
Other members. Genes: VSA01S_08520 (A0A511QBR7)
